Non-phosphorylated Entner-Doudoroff pathway in Longicatena caecimuris 3BBH23

Genome GCF_018406465.1 (Erysipelotrichia); 5 of 11 orthologous groups present.

- Gdh, Glucose 1-dehydrogenase (COG1063; EC 1.1.1.47): KJS44_RS05730 (WP_008688953.1, 345 aa)
- CutA, Glyceraldehyde dehydrogenase large chain (COG1529; EC 1.2.99.8): KJS44_RS05330 (WP_008689069.1, 758 aa)
- CutB, Glyceraldehyde dehydrogenase medium chain (COG1319; EC 1.2.99.8): KJS44_RS05320 (WP_008689072.1, 258 aa)
- CutC, Glyceraldehyde dehydrogenase small chain (COG2080; EC 1.2.99.8): KJS44_RS05325 (WP_008689070.1, 154 aa)
- GarK, Glycerate 2-kinase (COG1929; EC 2.7.1.165): KJS44_RS03660 (WP_008689591.1, 379 aa), KJS44_RS04095 (WP_008689437.1, 381 aa)
Not found in this genome: Gld (COG2303), Gnl (COG3386), GntK (COG3265), GntF (COG1070), Gad (COG4948), GckA (COG2379)
